Organism: Glycine max
Source: MapMan bin assignment (MapMan store resource 533)

Subgroup 1 (3):
LOC100787101, LOC100815878, LOC102664386

ABC1-type kinase (2):
LOC100783266, LOC100781663

Subgroup 3 (2):
- LOC100775943 (ubiquinone biosynthesis protein COQ9, mitochondrial-like)
- LOC100801376 (ubiquinone biosynthesis protein COQ9-B, mitochondrial)

MapMan bin: Coenzyme metabolism > prenylquinone biosynthesis > ubiquinone biosynthesis > accessory protein activities
Identifier: 7.8.3.5
Parent bin: Coenzyme metabolism > prenylquinone biosynthesis > ubiquinone biosynthesis
Child terms with annotated genes: Coenzyme metabolism > prenylquinone biosynthesis > ubiquinone biosynthesis > accessory protein activities > accessory protein (COQ4) (3); Coenzyme metabolism > prenylquinone biosynthesis > ubiquinone biosynthesis > accessory protein activities > ABC1-type kinase (COQ8) (2); Coenzyme metabolism > prenylquinone biosynthesis > ubiquinone biosynthesis > accessory protein activities > accessory protein (COQ9) (2)
